# Glycine, serine and threonine metabolism - Macadamia integrifolia (macadamia nut)
KEGG pathway ming00260
Organism: Macadamia integrifolia (macadamia nut) (Eukaryotes > Plants > Eudicots > Protea family)
The steps and any description are KEGG's general ones. This genome's genes are matched to them by orthology.
Class: Metabolism > Amino acid metabolism

Serine is derived from 3-phospho-D-glycerate, an intermediate of glycolysis, and glycine is derived from serine. Threonine is an essential amino acid, which animals cannot synthesize. In bacteria and plants, threonine is derived from aspartate.

Threonine biosynthesis, aspartate => homoserine => threonine (module M00018, complete in this genome):
1) L-Aspartate => 4-Phospho-L-aspartate. ATP + L-Aspartate <=> ADP + 4-Phospho-L-aspartate (R00480, EC 2.7.2.4). Catalysed by aspartate kinase: 122079537, 122080393; bifunctional aspartokinase / homoserine dehydrogenase 1: 122076938.
2) 4-Phospho-L-aspartate => L-Aspartate 4-semialdehyde. L-Aspartate 4-semialdehyde + Orthophosphate + NADP+ <=> 4-Phospho-L-aspartate + NADPH + H+ (R02291, EC 1.2.1.11). Catalysed by aspartate-semialdehyde dehydrogenase: 122077062, 122078422.
3) L-Aspartate 4-semialdehyde <=> L-Homoserine. L-Homoserine + NAD+ <=> L-Aspartate 4-semialdehyde + NADH + H+ (R01773, EC 1.1.1.3). Catalysed by bifunctional aspartokinase / homoserine dehydrogenase 1: 122076938. Alternatively: L-Homoserine + NADP+ <=> L-Aspartate 4-semialdehyde + NADPH + H+ (R01775, EC 1.1.1.3). Catalysed by bifunctional aspartokinase / homoserine dehydrogenase 1: 122076938.
4) L-Homoserine => O-Phospho-L-homoserine. ATP + L-Homoserine <=> ADP + O-Phospho-L-homoserine (R01771, EC 2.7.1.39). Catalysed by homoserine kinase: 122077165, 122077411.
5) O-Phospho-L-homoserine => L-Threonine. O-Phospho-L-homoserine + H2O <=> L-Threonine + Orthophosphate (R01466, EC 4.2.3.1). Catalysed by threonine synthase: 122068654, 122083143.

Serine biosynthesis, glycerate-3P => serine (module M00020, complete in this genome):
1) 3-Phospho-D-glycerate <=> 3-Phosphonooxypyruvate. 3-Phospho-D-glycerate + NAD+ <=> 3-Phosphonooxypyruvate + NADH + H+ (R01513, EC 1.1.1.95). Catalysed by D-3-phosphoglycerate dehydrogenase / 2-oxoglutarate reductase: 122068379, 122068815, 122074534, 122079981, 122084425.
2) 3-Phosphonooxypyruvate <=> O-Phospho-L-serine. O-Phospho-L-serine + 2-Oxoglutarate <=> 3-Phosphonooxypyruvate + L-Glutamate (R04173, EC 2.6.1.52). Catalysed by phosphoserine aminotransferase: 122087626.
3) O-Phospho-L-serine => L-Serine. O-Phospho-L-serine + H2O <=> L-Serine + Orthophosphate (R00582, EC 3.1.3.3). Catalysed by phosphoserine phosphatase: 122092102.

Betaine biosynthesis, choline => betaine (module M00555, complete in this genome):
1) Choline => Betaine aldehyde. Choline + Oxygen + 2 Reduced ferredoxin + 2 H+ <=> Betaine aldehyde + 2 H2O + 2 Oxidized ferredoxin (R07409, EC 1.14.15.7). Catalysed by choline monooxygenase: 122075397.
2) Betaine aldehyde => Betaine. Betaine aldehyde + NAD+ + H2O <=> Betaine + NADH + 2 H+ (R02565, EC 1.2.1.8). Catalysed by betaine-aldehyde dehydrogenase: 122077466, 122080209; aldehyde dehydrogenase family 7 member A1: 122090163. Alternatively: Betaine aldehyde + NADP+ + H2O <=> Betaine + NADPH + 2 H+ (R02566, EC 1.2.1.8). Catalysed by betaine-aldehyde dehydrogenase: 122077466, 122080209; aldehyde dehydrogenase family 7 member A1: 122090163.

Glycine cleavage system (module M00621, complete in this genome):
1) Glycine + Lipoylprotein <=> [Protein]-S8-aminomethyldihydrolipoyllysine + CO2 (R03425, EC 1.4.4.2). Catalysed by glycine cleavage system P protein (glycine dehydrogenase): 122083780.
2) [Protein]-S8-aminomethyldihydrolipoyllysine + Tetrahydrofolate <=> Dihydrolipoylprotein + 5,10-Methylenetetrahydrofolate + Ammonia (R04125, EC 2.1.2.10). Catalysed by glycine cleavage system T protein (aminomethyltransferase): 122059725.
3) Dihydrolipoylprotein => Lipoylprotein. Dihydrolipoylprotein + NAD+ <=> Lipoylprotein + NADH + H+ (R03815, EC 1.8.1.4). Catalysed by dihydrolipoyl dehydrogenase: 122058121, 122063315, 122070667, 122091408.
4) From the substrate of step 2: Glycine + Tetrahydrofolate => Ammonia + 5,10-Methylenetetrahydrofolate. Glycine + Tetrahydrofolate + NAD+ <=> 5,10-Methylenetetrahydrofolate + Ammonia + CO2 + NADH + H+ (R01221, EC 1.4.1.27). Catalysed by glycine cleavage system P protein (glycine dehydrogenase): 122083780; dihydrolipoyl dehydrogenase: 122058121, 122063315, 122070667, 122091408; glycine cleavage system T protein (aminomethyltransferase): 122059725; glycine cleavage system H protein: 122058930, 122065774.

Betaine degradation, bacteria, betaine => pyruvate (module M00975, partly present):
1) Betaine => N,N-Dimethylglycine. Reaction R13016. No gene is listed for this step.
2) N,N-Dimethylglycine => Sarcosine. Reaction R01564 or R01565 or R13028. No gene is listed for this step.
3) Sarcosine => Glycine. Sarcosine + H2O + Oxygen <=> Glycine + Formaldehyde + Hydrogen peroxide (R00610, EC 1.5.3.1). Catalysed by sarcosine oxidase / L-pipecolate oxidase: 122075576.
4) Glycine <=> L-Serine. 5,10-Methylenetetrahydrofolate + Glycine + H2O <=> Tetrahydrofolate + L-Serine (R00945, EC 2.1.2.1). Catalysed by glycine hydroxymethyltransferase: 122057455, 122059930, 122070397, 122073845, 122075490, 122084376, 122090732.
5) L-Serine => Pyruvate. L-Serine <=> Pyruvate + Ammonia (R00220, EC 4.3.1.19). Catalysed by threonine dehydratase: 122058420.

Further reactions:
  L-Threonine <=> Glycine. L-Threonine <=> Glycine + Acetaldehyde (R00751, EC 4.1.2.48). Catalysed by threonine aldolase: 122093417.
  Aminoacetone => Methylglyoxal. Aminoacetone + H2O + Oxygen <=> Methylglyoxal + Ammonia + Hydrogen peroxide (R02529, EC 1.4.3.21). Catalysed by primary-amine oxidase: 122066374, 122066376, 122071247, 122079669, 122089590.
  Glycine <=> Glyoxylate. Glycine + 2-Oxoglutarate <=> Glyoxylate + L-Glutamate (R00372, EC 2.6.1.4, 2.6.1.44). Catalysed by alanine-glyoxylate transaminase / (R)-3-amino-2-methylpropionate-pyruvate transaminase: 122081585, 122088751, 122089942; alanine-glyoxylate transaminase / serine-glyoxylate transaminase / serine-pyruvate transaminase: 122068028, 122078862; glutamate--glyoxylate aminotransferase: 122061852.
  Glycine <=> L-Allothreonine. L-Allothreonine <=> Glycine + Acetaldehyde (R06171, EC 4.1.2.48). Catalysed by threonine aldolase: 122093417.
  L-Threonine => 2-Oxobutanoate. L-Threonine <=> 2-Oxobutanoate + Ammonia (R00996, EC 4.3.1.19). Catalysed by threonine dehydratase: 122058420.
  L-Serine <=> Hydroxypyruvate. L-Serine + Pyruvate <=> Hydroxypyruvate + L-Alanine (R00585, EC 2.6.1.51). Catalysed by alanine-glyoxylate transaminase / serine-glyoxylate transaminase / serine-pyruvate transaminase: 122068028, 122078862.
  L-Serine <=> Glycine. L-Serine + Glyoxylate <=> Hydroxypyruvate + Glycine (R00588, EC 2.6.1.45). Catalysed by alanine-glyoxylate transaminase / serine-glyoxylate transaminase / serine-pyruvate transaminase: 122068028, 122078862.
  L-Serine <=> D-Serine (R00589, EC 5.1.1.18). Catalysed by serine racemase: 122081224.
  L-Serine => L-Tryptophan. L-Serine + Indoleglycerol phosphate <=> L-Tryptophan + D-Glyceraldehyde 3-phosphate + H2O (R02722, EC 4.2.1.20). Catalysed by tryptophan synthase alpha chain: 122061071, 122061598; tryptophan synthase beta chain: 122059418, 122069197, 122078511; tryptophan synthase beta chain: 122081208.
  D-Glycerate <=> Hydroxypyruvate. D-Glycerate + NAD+ <=> Hydroxypyruvate + NADH + H+ (R01388, EC 1.1.1.29, 1.1.1.81). Catalysed by glycerate dehydrogenase: 122083152; glyoxylate/hydroxypyruvate reductase: 122085462, 122085986, 122086189, 122086796, 122086797, 122086968, 122087595, 122087596.
  D-Glycerate <=> Hydroxypyruvate. D-Glycerate + NADP+ <=> Hydroxypyruvate + NADPH + H+ (R01392, EC 1.1.1.79, 1.1.1.81). Catalysed by glyoxylate/hydroxypyruvate reductase: 122085462, 122085986, 122086189, 122086796, 122086797, 122086968, 122087595, 122087596.
  D-Glycerate => 3-Phospho-D-glycerate. ATP + D-Glycerate <=> ADP + 3-Phospho-D-glycerate (R01514, EC 2.7.1.31). Catalysed by D-glycerate 3-kinase: 122071157.
  2-Phospho-D-glycerate <=> 3-Phospho-D-glycerate (R01518, EC 5.4.2.11, 5.4.2.12). Catalysed by 2,3-bisphosphoglycerate-dependent phosphoglycerate mutase: 122073949, 122088231; 2,3-bisphosphoglycerate-independent phosphoglycerate mutase: 122057844; 2,3-bisphosphoglycerate-dependent phosphoglycerate mutase: 122072739.

Modules complete in this genome:
  Serine biosynthesis, glycerate-3P => serine (M00020)
  Threonine biosynthesis, aspartate => homoserine => threonine (M00018)
  Betaine biosynthesis, choline => betaine (M00555)
  Glycine cleavage system (M00621)
